Lipid metabolism > fatty acid synthesis > fatty acid desaturation and elongation > fatty acid elongation
Galdieria sulphuraria, MapMan bin assignment (Mercator4 X4, Ensembl Plants 39)

Identifier: 5.1.9.4
Parent bin: Lipid metabolism > fatty acid synthesis > fatty acid desaturation and elongation
Child terms with annotated genes: Lipid metabolism > fatty acid synthesis > fatty acid desaturation and elongation > fatty acid elongation > fatty acid elongation complex (5)

Lipid metabolism > fatty acid synthesis > fatty acid desaturation and elongation > fatty acid elongation > fatty acid elongation complex (5):
Gasu_55690, Gasu_26960, Gasu_32810, Gasu_39620, Gasu_12280
